Organism: Catellatospora IY07-71, genome GCF_018326265.1 (Actinomycetota); 15 of 15 orthologous groups of one pathway present.

- AccA, Acetyl-CoA carboxylase alpha subunit (COG0825; EC 6.4.1.2): CS0771_RS36280 (WP_212846247.1, 557 aa)
- AccB, Biotin carboxyl carrier protein (COG0511): CS0771_RS36275 (WP_244871240.1, 213 aa)
- AccC, Biotin carboxylase (COG0439; EC 6.3.4.14): CS0771_RS13525 (WP_212841289.1, 415 aa), CS0771_RS28125 (WP_212843811.1, 430 aa), CS0771_RS28130 (WP_244871081.1, 419 aa), CS0771_RS38230 (WP_212845481.1, 431 aa)
- AccD, Acetyl-CoA carboxylase beta subunit (COG0777; EC 6.4.1.2): CS0771_RS36280 (WP_212846247.1, 557 aa)
- FabD, Malonyl CoA-acyl carrier protein transacylase (COG0331; EC 2.3.1.39): CS0771_RS37560 (WP_212845372.1, 315 aa)
- FabH, 3-oxoacyl-[acyl-carrier-protein] synthase III (COG0332; EC 2.3.1.41;EC 2.3.1.180): CS0771_RS13000 (WP_212841201.1, 333 aa), CS0771_RS22480 (WP_212842835.1, 640 aa), CS0771_RS25270 (WP_212843319.1, 318 aa), CS0771_RS32345 (WP_244871159.1, 377 aa), CS0771_RS37565 (WP_212845373.1, 314 aa)
- FabG, 3-oxoacyl-[acyl-carrier-protein] reductase (COG1028; EC 1.1.1.100): CS0771_RS00200 (WP_305835734.1, 248 aa), CS0771_RS02810 (WP_212839655.1, 255 aa), CS0771_RS04080 (WP_212839830.1, 255 aa), CS0771_RS07425 (WP_212840336.1, 433 aa), CS0771_RS07680 (WP_212840373.1, 491 aa), CS0771_RS07845 (WP_212840402.1, 2219 aa), CS0771_RS10580 (WP_212840817.1, 252 aa), CS0771_RS11025 (WP_212840890.1, 230 aa), CS0771_RS12085 (WP_212841060.1, 254 aa), CS0771_RS13135 (WP_212841223.1, 241 aa), CS0771_RS13980 (WP_212841366.1, 245 aa), CS0771_RS15025 (WP_212841545.1, 227 aa), CS0771_RS16115 (WP_212841745.1, 716 aa), CS0771_RS16905 (WP_212841882.1, 252 aa), CS0771_RS17460 (WP_212841976.1, 468 aa), CS0771_RS18045 (WP_212842075.1, 251 aa), CS0771_RS18285 (WP_212842117.1, 257 aa), CS0771_RS19125 (WP_212842247.1, 261 aa), CS0771_RS20120 (WP_212842417.1, 237 aa), CS0771_RS22135 (WP_244870948.1, 253 aa), CS0771_RS23785 (WP_212843064.1, 263 aa), CS0771_RS23910 (WP_212843084.1, 249 aa), CS0771_RS27260 (WP_212843659.1, 272 aa), CS0771_RS27910 (WP_212843773.1, 282 aa), CS0771_RS28135 (WP_212843812.1, 257 aa), CS0771_RS28900 (WP_212843936.1, 676 aa), CS0771_RS29205 (WP_212843993.1, 252 aa), CS0771_RS29475 (WP_305835335.1, 255 aa), CS0771_RS29880 (WP_203746968.1, 277 aa), CS0771_RS30465 (WP_212844210.1, 256 aa), CS0771_RS30560 (WP_212844223.1, 256 aa), CS0771_RS30855 (WP_244871133.1, 272 aa), CS0771_RS30940 (WP_212844289.1, 263 aa), CS0771_RS32795 (WP_212844613.1, 242 aa), CS0771_RS33425 (WP_212844716.1, 304 aa), CS0771_RS33765 (WP_212844777.1, 251 aa), CS0771_RS35095 (WP_212845004.1, 483 aa), CS0771_RS35460 (WP_212845060.1, 237 aa), CS0771_RS37635 (WP_212845382.1, 262 aa), CS0771_RS37675 (WP_212845390.1, 253 aa)
- FabA, 3-hydroxymyristoyl/3-hydroxydecanoyl-[acyl carrier protein] dehydratase (COG0764; EC 4.2.1.59): CS0771_RS16125 (WP_212841747.1, 602 aa)
- FabI, Enoyl-[acyl-carrier-protein] reductase (COG0623; EC 1.3.1.9): CS0771_RS27245 (WP_212843656.1, 272 aa), CS0771_RS35455 (WP_212845059.1, 253 aa)
- FabB, 3-oxoacyl-[acyl-carrier-protein] synthase (COG0304; EC 2.3.1.41): CS0771_RS07750 (WP_212840386.1, 417 aa), CS0771_RS27270 (WP_244871058.1, 408 aa), CS0771_RS36305 (WP_212845184.1, 422 aa), CS0771_RS36310 (WP_244871242.1, 413 aa), CS0771_RS37575 (WP_203740543.1, 408 aa), CS0771_RS38255 (WP_244871276.1, 449 aa), CS0771_RS38270 (WP_244871277.1, 423 aa)
- PaaJ, Acetyl-CoA acetyltransferase (COG0183; EC 2.3.1.9): CS0771_RS02650 (WP_212839634.1, 415 aa), CS0771_RS04580 (WP_212839913.1, 391 aa), CS0771_RS07430 (WP_212840337.1, 420 aa), CS0771_RS11075 (WP_212840899.1, 393 aa), CS0771_RS12845 (WP_212841175.1, 398 aa), CS0771_RS17710 (WP_212842020.1, 386 aa), CS0771_RS37715 (WP_212845398.1, 406 aa)
- FadB, 3-hydroxyacyl-CoA dehydrogenase (COG1250; EC 1.1.1.35): CS0771_RS10965 (WP_212840880.1, 282 aa), CS0771_RS11040 (WP_212845768.1, 594 aa), CS0771_RS12840 (WP_212841174.1, 675 aa)
- CaiD, Enoyl-CoA hydratase/carnithine racemase (COG1024; EC 4.2.1.17;EC 4.2.1.149): CS0771_RS00230 (WP_212839257.1, 272 aa), CS0771_RS04145 (WP_212839841.1, 261 aa), CS0771_RS11185 (WP_203742486.1, 257 aa), CS0771_RS12840 (WP_212841174.1, 675 aa), CS0771_RS30965 (WP_212844294.1, 254 aa), CS0771_RS33485 (WP_212844727.1, 260 aa), CS0771_RS35635 (WP_203741432.1, 250 aa)
- CaiA, Acyl-CoA dehydrogenase (COG1960; EC 1.3.99.-): CS0771_RS00055 (WP_212839228.1, 632 aa), CS0771_RS02435 (WP_212839597.1, 384 aa), CS0771_RS05980 (WP_212840131.1, 612 aa), CS0771_RS06360 (WP_212840187.1, 381 aa), CS0771_RS07270 (WP_212840312.1, 406 aa), CS0771_RS07880 (WP_212840409.1, 378 aa), CS0771_RS08685 (WP_212845705.1, 386 aa), CS0771_RS08900 (WP_212840569.1, 399 aa), CS0771_RS09380 (WP_212840637.1, 328 aa), CS0771_RS15825 (WP_212841697.1, 382 aa), CS0771_RS17615 (WP_212842002.1, 543 aa), CS0771_RS27255 (WP_212843658.1, 381 aa), CS0771_RS30565 (WP_212844224.1, 605 aa), CS0771_RS30640 (WP_212844237.1, 403 aa), CS0771_RS31100 (WP_212844319.1, 428 aa), CS0771_RS31410 (WP_212844374.1, 385 aa), CS0771_RS33610 (WP_212844749.1, 382 aa), CS0771_RS37670 (WP_212845389.1, 390 aa), CS0771_RS37680 (WP_212845391.1, 382 aa), CS0771_RS37745 (WP_244871263.1, 418 aa), CS0771_RS37750 (WP_244871264.1, 395 aa)
- AcpP, Acyl carrier protein (COG0236): CS0771_RS16110 (WP_212841744.1, 1288 aa), CS0771_RS25300 (WP_212843325.1, 89 aa), CS0771_RS26815 (WP_212843585.1, 81 aa), CS0771_RS27225 (WP_212843654.1, 602 aa), CS0771_RS27240 (WP_212843655.1, 85 aa), CS0771_RS28820 (WP_212843925.1, 79 aa), CS0771_RS28825 (WP_212843926.1, 955 aa), CS0771_RS30390 (WP_212844197.1, 92 aa), CS0771_RS30865 (WP_212844276.1, 81 aa), CS0771_RS30920 (WP_212844285.1, 584 aa), CS0771_RS33770 (WP_212844778.1, 79 aa), CS0771_RS36285 (WP_212845181.1, 86 aa), CS0771_RS37570 (WP_120316303.1, 80 aa)

Pathway or system: Fatty acids biosynthesis.
